Organism: Trichlorobacter lovleyi SZ. Proteins placed by automatic annotation (unreviewed entries).

Sub-pathway: L-homoserine from L-aspartate
Step 1 of 3: aspartate kinase (EC 2.7.2.4). Genes: Glov_0574 (B3E389), Glov_2531 (B3E698)
  L-aspartate + ATP = 4-phospho-L-aspartate + ADP [RHEA:23776]
Step 2 of 3: aspartate-semialdehyde dehydrogenase (EC 1.2.1.11). Genes: asd (Glov_0347, B3E1I3)
  L-aspartate 4-semialdehyde + phosphate + NADP(+) = 4-phospho-L-aspartate + NADPH + H(+) [RHEA:24284]
Step 3 of 3: homoserine dehydrogenase (EC 1.1.1.3). Genes: Glov_1214 (B3E756)
  L-homoserine + NADP(+) = L-aspartate 4-semialdehyde + NADPH + H(+) [RHEA:15761]

Sub-pathway: L-methionine from L-homocysteine (MetH route)
Step 1 of 1: methionine synthase (EC 2.1.1.13). Genes: Glov_2133 (B3E428)
  (6S)-5-methyl-5,6,7,8-tetrahydrofolate + L-homocysteine = (6S)-5,6,7,8-tetrahydrofolate + L-methionine [RHEA:11172]

Pathway: L-methionine biosynthesis via de novo pathway (amino-acid biosynthesis) in Trichlorobacter lovleyi SZ.
